Organism: Henriciella mobilis. Proteins placed by automatic annotation (unreviewed entries).

Sub-pathway: glycine from L-serine
Step 1 of 1: glycine hydroxymethyltransferase (EC 2.1.2.1). Genes: glyA (D1223_12155, A0A399R9T8)
  (6R)-5,10-methylene-5,6,7,8-tetrahydrofolate + glycine + H2O = (6S)-5,6,7,8-tetrahydrofolate + L-serine [RHEA:15481]

Pathway: glycine biosynthesis (amino-acid biosynthesis) in Henriciella mobilis.
